# Glycine, serine and threonine metabolism - Erysipelothrix piscisicarius
KEGG pathway eri00260
Organism: Erysipelothrix piscisicarius (Prokaryotes > Bacteria > other Bacillota > Erysipelothrix)
Genes are placed on KEGG's reference pathway by orthology. The organism may not use every step.
Class: Metabolism > Amino acid metabolism

Reactions:
  Glycine <=> L-Serine. 5,10-Methylenetetrahydrofolate + Glycine + H2O <=> Tetrahydrofolate + L-Serine (R00945, EC 2.1.2.1). Catalysed by glycine hydroxymethyltransferase: EEI45_02145.
  L-Serine => Pyruvate. L-Serine <=> Pyruvate + Ammonia (R00220, EC 4.3.1.17). Catalysed by L-serine dehydratase: sdaAA (EEI45_00340), sdaAB (EEI45_00345).
  Dihydrolipoylprotein => Lipoylprotein. Dihydrolipoylprotein + NAD+ <=> Lipoylprotein + NADH + H+ (R03815, EC 1.8.1.4). Catalysed by dihydrolipoyl dehydrogenase: lpdA (EEI45_07720).
  L-Serine => Phosphatidylserine. CDP-diacylglycerol + L-Serine <=> CMP + Phosphatidylserine (R01800, EC 2.7.8.8). Catalysed by CDP-diacylglycerol---serine O-phosphatidyltransferase: EEI45_03335.
  2-Phospho-D-glycerate <=> 3-Phospho-D-glycerate (R01518, EC 5.4.2.11). Catalysed by 2,3-bisphosphoglycerate-dependent phosphoglycerate mutase: EEI45_07630.
